A KEGG organism pathway
Organism: Oryx dammah (scimitar-horned oryx) (Eukaryotes > Animals > Mammals > Artiodactyla)
Projected from a reference pathway through KEGG orthologs, so not all of it need apply to this organism.

## Genes
  CDK7 (120879617): cyclin-dependent kinase 7 isoform X1 [K02202; EC 2.7.11.22, 2.7.11.23]
  POLE (120871535): DNA polymerase epsilon subunit 1 [K02324; EC 2.7.7.7]
  POLE2 (120853129): DNA polymerase epsilon subunit 2 [K02325; EC 2.7.7.7]
  POLE3 (120863462): DNA polymerase epsilon subunit 3 [K02326; EC 2.7.7.7]
  POLD1 (120871943): DNA polymerase delta subunit 1 [K02327; EC 2.7.7.7]
  POLD2 (120877504): DNA polymerase delta subunit 2 [K02328]
  120859693: DNA-directed RNA polymerase II subunit RPB1 [K03006; EC 2.7.7.6]
  POLR2A (120866050): DNA-directed RNA polymerase II subunit RPB1 [K03006; EC 2.7.7.6]
  POLR2L (120881688): DNA-directed RNA polymerases I, II, and III subunit RPABC5 [K03007]
  POLR2J (120878852): DNA-directed RNA polymerase II subunit RPB11 [K03008]
  120858765: DNA-directed RNA polymerases I, II, and III subunit RPABC4 [K03009]
  POLR2K (120878432): DNA-directed RNA polymerases I, II, and III subunit RPABC4 [K03009]
  POLR2B (120862162): DNA-directed RNA polymerase II subunit RPB2 [K03010; EC 2.7.7.6]
  POLR2C (120873138): DNA-directed RNA polymerase II subunit RPB3 [K03011]
  POLR2D (120854050): DNA-directed RNA polymerase II subunit RPB4 [K03012]
  POLR2E (120863717): DNA-directed RNA polymerases I, II, and III subunit RPABC1 [K03013]
  POLR2F (120857652): DNA-directed RNA polymerases I, II, and III subunit RPABC2 [K03014]
  POLR2G (120874581): DNA-directed RNA polymerase II subunit RPB7 [K03015]
  POLR2H (120872142): DNA-directed RNA polymerases I, II, and III subunit RPABC3 [K03016]
  POLR2I (120872586): DNA-directed RNA polymerase II subunit RPB9 [K03017]
  GTF2H1 (120874336): transcription initiation factor TFIIH subunit 1 [K03141]
  120879616: transcription initiation factor TFIIH subunit 2 [K03142]
  GTF2H3 (120871065): transcription initiation factor TFIIH subunit 3 [K03143]
  GTF2H4 (120870503): transcription initiation factor TFIIH subunit 4 [K03144]
  POLD3 (120876765): DNA polymerase delta subunit 3 [K03504]
  POLD4 (120874769): DNA polymerase delta subunit 4 [K03505]
  POLE4 (120851229): DNA polymerase epsilon subunit 4 [K03506; EC 2.7.7.7]
  RBX1 (120857602): E3 ubiquitin-protein ligase RBX1 isoform X1 [K03868; EC 2.3.2.32]
  PCNA (120868931): proliferating cell nuclear antigen [K04802]
  CCNH (120863291): cyclin-H isoform X1 [K06634]
  120861572: replication factor A1 [K07466]
  RPA1 (120866217): replication factor A1 [K07466]
  DDB2 (120876950): DNA damage-binding protein 2 [K10140]
  ERCC8 (120879550): DNA excision repair protein ERCC-8 [K10570]
  CUL4B (120881512): cullin-4B isoform X1 [K10609]
  CUL4A (120883384): cullin-4A [K10609]
  DDB1 (120874528): DNA damage-binding protein 1 [K10610]
  RPA2 (120855150): replication factor A2 [K10739]
  120873651: replication factor A2 [K10739]
  RPA3 (120877988): replication factor A3 [K10740]
  RPA4 (120881727): replication factor A4 [K10741]
  LIG1 (120872208): DNA ligase 1 [K10747; EC 6.5.1.1, 6.5.1.6, 6.5.1.7]
  RFC1 (120862042): replication factor C subunit 1 [K10754]
  RFC4 (120872453): replication factor C subunit 2/4 [K10755]
  RFC2 (120878234): replication factor C subunit 2/4 [K10755]
  RFC5 (120871571): replication factor C subunit 3/5 [K10756]
  RFC3 (120883126): replication factor C subunit 3/5 [K10756]
  XPC (120868084): xeroderma pigmentosum group C-complementing protein [K10838]
  RAD23B (120863560): UV excision repair protein RAD23 [K10839]
  RAD23A (120864044): UV excision repair protein RAD23 [K10839]
  120876469: centrin-2 [K10840]
  CETN2 (120881860): centrin-2 [K10840]
  ERCC6 (120865501): DNA excision repair protein ERCC-6 [K10841]
  MNAT1 (120852857): CDK-activating kinase assembly factor MAT1 [K10842]
  ERCC3 (120854032): DNA excision repair protein ERCC-3 [K10843; EC 5.6.2.4]
  ERCC2 (120872285): DNA excision repair protein ERCC-2 [K10844; EC 5.6.2.3]
  GTF2H5 (120862794): TFIIH basal transcription factor complex TTD-A subunit [K10845]
  ERCC5 (120883356): DNA excision repair protein ERCC-5 [K10846]
  XPA (120862582): DNA-repair protein complementing XP-A cells [K10847]
  ERCC4 (120874860): DNA excision repair protein ERCC-4 [K10848; EC 3.1.-.-]
  ERCC1 (120872321): DNA excision repair protein ERCC-1 [K10849]
  POLR2M (120853038): DNA-directed RNA polymerase II subunit GRINL1A [K21987]
  UVSSA (120861839): UV-stimulated scaffold protein A [K23720]

Name of this pathway: Nucleotide excision repair - Oryx dammah (scimitar-horned oryx)
KEGG pathway oda03420
Class: Genetic Information Processing > Replication and repair
